Pathway: Oxidative phosphorylation - Anoxybacillus gonensis
KEGG pathway agn00190
Organism: Anoxybacillus gonensis (Prokaryotes > Bacteria > Bacilli > Anoxybacillus)
Projected from a reference pathway through KEGG orthologs, so not all of it need apply to this organism.
Only part of this genome's gene assignments is listed here.
Class: Metabolism > Energy metabolism

## Reactions
- Succinate + Quinone => Fumarate + Hydroquinone. Quinone + Succinate <=> Hydroquinone + Fumarate (R02164, EC 1.3.5.1). Catalysed by succinate dehydrogenase flavoprotein subunit: sdhA (AFK25_11245); succinate dehydrogenase iron-sulfur subunit: sdhB (AFK25_11240).
- Ubiquinone + NADH + H+ => Ubiquinol + NAD+. Ubiquinone + NADH + H+ + 4 H+ <=> Ubiquinol + NAD+ + 4 H+ (R11945, EC 7.1.1.2). Catalysed by NADH-quinone oxidoreductase subunit A: AFK25_13825; NADH-quinone oxidoreductase subunit B: AFK25_13820; NADH-quinone oxidoreductase subunit C: AFK25_13815; NADH-quinone oxidoreductase subunit D: AFK25_13810; NADH-quinone oxidoreductase subunit H: AFK25_13805; NADH-quinone oxidoreductase subunit I: AFK25_13800; NADH-quinone oxidoreductase subunit J: AFK25_13795; NADH-quinone oxidoreductase subunit K: AFK25_13790; NADH-quinone oxidoreductase subunit L: AFK25_13785; NADH-quinone oxidoreductase subunit M: AFK25_13780; NADH-quinone oxidoreductase subunit N: AFK25_13775.

## Other genes on the map
- AFK25_12205: cytochrome D ubiquinol oxidase subunit I [K00425; EC 7.1.1.7]
- AFK25_12250: cytochrome D ubiquinol oxidase subunit I [K00425; EC 7.1.1.7]
- AFK25_12210: membrane protein [K00426; EC 7.1.1.7]
- AFK25_12255: cytochrome C oxidase assembly protein [K00426; EC 7.1.1.7]
- AFK25_04775: polyphosphate kinase [K00937; EC 2.7.4.1]
- AFK25_09140: inorganic diphosphatase [K01507; EC 3.6.1.1]
- AFK25_13845: ATP F0F1 synthase subunit alpha [K02111; EC 7.1.2.2, 7.2.2.1]
- AFK25_13835: ATP F0F1 synthase subunit beta [K02112; EC 7.1.2.2, 7.2.2.1]
- AFK25_13850: ATP synthase F0F1 subunit delta [K02113]
- AFK25_13830: ATP synthase F0F1 subunit epsilon [K02114]
- AFK25_05015: protoheme IX farnesyltransferase [K02257; EC 2.5.1.141]
- AFK25_05010: heme A synthase [K02259; EC 1.17.99.9]
- AFK25_05025: quinol oxidase subunit 1 [K02274; EC 7.1.1.9]
- AFK25_07710: cytochrome C [K02274; EC 7.1.1.9]
- AFK25_05020: cytochrome B [K02275; EC 7.1.1.9]
- AFK25_07705: cytochrome B5 [K02275; EC 7.1.1.9]
- AFK25_05030: cytochrome B oxidoreductase [K02276; EC 7.1.1.9]
- AFK25_05035: cytochrome B6 [K02277; EC 7.1.1.9]
- AFK25_01435: quinol oxidase subunit 2 [K02826; EC 7.1.1.5]
- AFK25_01440: quinol oxidase subunit 1 [K02827; EC 7.1.1.5]
- AFK25_01445: cytochrome o ubiquinol oxidase subunit III [K02828; EC 7.1.1.5]
- AFK25_01450: quinol oxidase subunit 4 [K02829; EC 7.1.1.5]
- AFK25_12560: NADH dehydrogenase [K03885; EC 1.6.5.9]
- AFK25_08845: menaquinol-cytochrome C reductase [K03886; EC 7.1.1.8]
- AFK25_08840: cytochrome b6 [K03887; EC 7.1.1.8]
- AFK25_08835: cytochrome Cbb3 [K03888; EC 7.1.1.8]
- AFK25_13025: pyrophosphatase [K06019; EC 3.6.1.1]

## Modules complete in this genome
- Cytochrome bc1 complex respiratory unit (M00151)
- Cytochrome c oxidase, prokaryotes (M00155)
- Cytochrome aa3-600 menaquinol oxidase (M00416)
- F-type ATPase, prokaryotes and chloroplasts (M00157)
